# RNA biosynthesis > RNA polymerase II-dependent transcription > transcription co-activation > MEDIATOR complex

Organism: Phyllostachys edulis
Source: MapMan bin assignment (PLAZA 5.0)

RNA biosynthesis > RNA polymerase II-dependent transcription > transcription co-activation > MEDIATOR complex > head module (27):
PH02Gene47517, PH02Gene03026, PH02Gene33801, PH02Gene26803, PH02Gene37249, PH02Gene36859, PH02Gene14954, PH02Gene25303, PH02Gene10835, PH02Gene39483, PH02Gene08551, PH02Gene23010, PH02Gene34117, PH02Gene07597, PH02Gene16050, PH02Gene01316, PH02Gene27587, PH02Gene40938, PH02Gene04771, PH02Gene19842, PH02Gene02282, PH02Gene46549, PH02Gene10300, PH02Gene43369, PH02Gene04147,
PH02Gene19643, PH02Gene09312

RNA biosynthesis > RNA polymerase II-dependent transcription > transcription co-activation > MEDIATOR complex > middle module (9):
PH02Gene00412, PH02Gene02884, PH02Gene05096, PH02Gene05158, PH02Gene10137, PH02Gene14667, PH02Gene15728, PH02Gene32327, PH02Gene35358

RNA biosynthesis > RNA polymerase II-dependent transcription > transcription co-activation > MEDIATOR complex > tail module (24):
- PH02Gene01108
- PH02Gene03487
- PH02Gene04565
- PH02Gene08105
- PH02Gene14856
- PH02Gene15140
- PH02Gene16750
- PH02Gene17989
- PH02Gene18481
- PH02Gene22854
- PH02Gene27605
- PH02Gene29734
- PH02Gene32091
- PH02Gene32461
- PH02Gene35976
- PH02Gene38313
- PH02Gene39992
- PH02Gene41909
- PH02Gene43135
- PH02Gene43884
- PH02Gene45187
- PH02Gene47104
- PH02Gene48565
- PH02Gene51445

RNA biosynthesis > RNA polymerase II-dependent transcription > transcription co-activation > MEDIATOR complex > regulatory kinase module (8):
PH02Gene01401, PH02Gene12666, PH02Gene29560, PH02Gene31103, PH02Gene17302, PH02Gene30773, PH02Gene19458, PH02Gene45275

RNA biosynthesis > RNA polymerase II-dependent transcription > transcription co-activation > MEDIATOR complex > other components (13):
PH02Gene16043, PH02Gene44341, PH02Gene45422, PH02Gene35739, PH02Gene14437, PH02Gene49526, PH02Gene48557, PH02Gene50518, PH02Gene17169, PH02Gene38070, PH02Gene17940, PH02Gene41613, PH02Gene20930

Identifier: 15.3.4.4
Parent bin: RNA biosynthesis > RNA polymerase II-dependent transcription > transcription co-activation
Child terms with annotated genes: RNA biosynthesis > RNA polymerase II-dependent transcription > transcription co-activation > MEDIATOR complex > head module (27); RNA biosynthesis > RNA polymerase II-dependent transcription > transcription co-activation > MEDIATOR complex > middle module (9); RNA biosynthesis > RNA polymerase II-dependent transcription > transcription co-activation > MEDIATOR complex > tail module (24); RNA biosynthesis > RNA polymerase II-dependent transcription > transcription co-activation > MEDIATOR complex > regulatory kinase module (8); RNA biosynthesis > RNA polymerase II-dependent transcription > transcription co-activation > MEDIATOR complex > other components (13)
